# Starch and sucrose metabolism - Saimiri boliviensis boliviensis (Bolivian squirrel monkey)
KEGG pathway sbq00500
Organism: Saimiri boliviensis boliviensis (Bolivian squirrel monkey) (Eukaryotes > Animals > Mammals > Primates)
Derived from the reference map by orthology, which does not show that the pathway is active here.
Class: Metabolism > Carbohydrate metabolism

## Glycogen biosynthesis, glucose-1P => glycogen/starch (module M00854, complete in this genome)
(1) D-Glucose 1-phosphate => UDP-glucose. UTP + D-Glucose 1-phosphate <=> Diphosphate + UDP-glucose (R00289, EC 2.7.7.9). Catalysed by UTP--glucose-1-phosphate uridylyltransferase: UGP2 (101040416).
(2) UDP-glucose => Amylose. UDP-glucose + Amylose <=> UDP + Amylose (R00292, EC 2.4.1.11). Catalysed by glycogen synthase: GYS2 (101040983), GYS1 (101050509); glycogenin: GYG2 (101048137), GYG1 (101053597).
(3) From the substrate of step 1: D-Glucose 1-phosphate => ADP-glucose. Reaction R00948. No gene is listed for this step.
(4) ADP-glucose => Amylose. Reaction R02421. No gene is listed for this step.
(5) Amylose <=> Starch (R02110, EC 2.4.1.18). Catalysed by 1,4-alpha-glucan branching enzyme: GBE1 (101039583).

## Glycogen degradation, glycogen => glucose-6P (module M00855, complete in this genome)
(1) Starch => D-Glucose 1-phosphate. Starch + Orthophosphate <=> Amylose + D-Glucose 1-phosphate (R02111, EC 2.4.1.1). Catalysed by glycogen phosphorylase: PYGB (101032178), PYGL (101044400), PYGM (101053900); glycogen debranching enzyme: AGL (101049181).
(2) D-Glucose 1-phosphate <=> D-Glucose 6-phosphate (R08639, EC 5.4.2.2). Catalysed by phosphoglucomutase: PGM1 (101033945).

## Further reactions
* D-Glucose => D-Glucose 6-phosphate. ATP + D-Glucose <=> ADP + D-Glucose 6-phosphate (R00299, EC 2.7.1.1, 2.7.1.2). Catalysed by hexokinase: HK3 (101029285), HK1 (101047051), HK2 (101047634), HKDC1 (101049162); glucokinase: GCK (101027980).
* D-Glucose 6-phosphate => D-Glucose. D-Glucose 6-phosphate + H2O <=> D-Glucose + Orthophosphate (R00303, EC 3.1.3.9). Catalysed by glucose-6-phosphatase: G6PC2 (101032250), G6PC (101033884), G6PC3 (101036723).
* alpha,alpha-Trehalose => D-Glucose. alpha,alpha-Trehalose + H2O <=> 2 D-Glucose (R00010, EC 3.2.1.28). Catalysed by alpha,alpha-trehalase: TREH (101053585).
* D-Glucose 6-phosphate <=> D-Fructose 6-phosphate (R00771, EC 5.3.1.9). Catalysed by glucose-6-phosphate isomerase: GPI (101038160).
* D-Glucose 1-phosphate => alpha-D-Glucose 1,6-bisphosphate. 3-Phospho-D-glyceroyl phosphate + D-Glucose 1-phosphate <=> 3-Phospho-D-glycerate + alpha-D-Glucose 1,6-bisphosphate (R01660, EC 2.7.1.106). Catalysed by glucose-1,6-bisphosphate synthase: PGM2L1 (101040843).
* Cellobiose => D-Glucose. Cellobiose + H2O <=> 2 D-Glucose (R00306, EC 3.2.1.21). Catalysed by beta-glucosidase: 101046196.
* Cellodextrin => Cellobiose + D-Glucose. Cellodextrin + (n-2) H2O <=> (n-2) D-Glucose + Cellobiose (R02887, EC 3.2.1.21). Catalysed by beta-glucosidase: 101046196.
* Starch => D-Glucose. Starch + H2O <=> D-Glucose + Starch (R01790, EC 3.2.1.3). Catalysed by maltase-glucoamylase: MGAM (101054069), 101054392.
* Starch <=> Dextrin + Maltose (R02112, EC 3.2.1.1). Catalysed by alpha-amylase: 101046653.
* Maltose => D-Glucose. Maltose + H2O <=> 2 D-Glucose (R00028, EC 3.2.1.20). Catalysed by maltase-glucoamylase: MGAM, 101054392; lysosomal alpha-glucosidase: GAA (101042074); neutral alpha-glucosidase C: GANC (101035784).
* Dextrin => D-Glucose. Dextrin + H2O <=> D-Glucose + Dextrin (R01791, EC 3.2.1.10, 3.2.1.3). Catalysed by sucrase-isomaltase: SI (101041197); maltase-glucoamylase: MGAM, 101054392.
* Maltodextrin => Maltose. Maltodextrin + H2O <=> Maltose (R11262, EC 3.2.1.1). Catalysed by alpha-amylase: 101046653.
* UDP-glucose => D-Glucose 1-phosphate. UDP-glucose + H2O <=> UMP + D-Glucose 1-phosphate (R00287, EC 3.6.1.9). Catalysed by ectonucleotide pyrophosphatase/phosphodiesterase family member 1/3: ENPP1 (101030013), ENPP3 (101038670).
* Sucrose => D-Glucose + D-Fructose. Sucrose + H2O <=> D-Fructose + D-Glucose (R00801, EC 3.2.1.10, 3.2.1.20, 3.2.1.48). Catalysed by sucrase-isomaltase: SI; maltase-glucoamylase: MGAM, 101054392; lysosomal alpha-glucosidase: GAA; neutral alpha-glucosidase C: GANC.
* D-Fructose => D-Fructose 6-phosphate. ATP + D-Fructose <=> ADP + D-Fructose 6-phosphate (R00760, EC 2.7.1.1). Catalysed by hexokinase: HK3, HK1, HK2, HKDC1.
* Isomaltose => D-Glucose. Isomaltose + H2O <=> alpha-D-Glucose + D-Glucose (R01718, EC 3.2.1.10). Catalysed by sucrase-isomaltase: SI.
* beta-D-Glucoside => D-Glucose. beta-D-Glucoside + H2O <=> D-Glucose + ROH (R03527, EC 3.2.1.21). Catalysed by beta-glucosidase: 101046196.

## Other genes on the map
* PGM2 (101031051): phosphoglucomutase-2 [K15779; EC 5.4.2.2, 5.4.2.7]

## Modules complete in this genome
* Glycogen degradation, glycogen => glucose-6P (M00855)
* Glycogen biosynthesis, glucose-1P => glycogen/starch (M00854)
